IMP biosynthesis via salvage pathway in Gemmobacter caeni

Class: Purine metabolism. Proteins placed by automatic annotation (unreviewed entries).

Sub-pathway: IMP from hypoxanthine
Step 1 of 1: hypoxanthine phosphoribosyltransferase (EC 2.4.2.8). Genes: C8N34_10153 (A0A2T6BAM9)
  IMP + diphosphate = hypoxanthine + 5-phospho-alpha-D-ribose 1-diphosphate [RHEA:17973]
  GMP + diphosphate = guanine + 5-phospho-alpha-D-ribose 1-diphosphate [RHEA:25424]
